ammonia assimilation cycle I

Organism: Panicum hallii
Source: PhalliiCyc enzyme list, placed on PMN pathways by enzyme name (computationally predicted pathway/genome database)

Reaction steps:
[L-glutamine biosynthesis I]
1. ammonium + L-glutamate + ATP => H+ + L-glutamine + ADP + phosphate (EC 6.3.1.2; GLUTAMINESYN-RXN)
   enzyme: glutamine synthetase, encoded by Pahal.7G323200, Pahal.1G388800, Pahal.9G549500, Pahal.9G116000, Pahal.9G231100
[L-glutamate biosynthesis IV]
2. L-glutamine + 2-oxoglutarate + NADH + H+ => 2 L-glutamate + NAD+ (EC 1.4.1.14; GLUTAMATE-SYNTHASE-NADH-RXN)
   enzyme: glutamate synthase, encoded by Pahal.5G205000, Pahal.3G187600

Genes (7): Pahal.7G323200, Pahal.1G388800, Pahal.9G549500, Pahal.9G116000, Pahal.9G231100, Pahal.5G205000, Pahal.3G187600

Identifier: PWY-6963
Synonyms: GS/GOGAT pathway
Pathway class: Ammonia Assimilation
Part of: superpathway of ammonia assimilation (plants)
Sub-pathways: L-glutamine biosynthesis I; L-glutamate biosynthesis IV
Evidence in the reference record: computational

Summary (from the reference record of this pathway):
The primary nitrogen assimilation routes in photosynthetic eukaryotes and prokaryotes are nitrogen fixation, nitrate assimilation, and ammonia assimilation. Ammonia is liberated by photorespiration, protein and amino acid metabolism, and the breakdown of nitrogen transport compounds. The rate of ammonia generation during photorespiration is about 10 times the rate of nitrate assimilation. The ammonia released from photorespiration is immediately re-assimilated via the ammonia assimilation cycle. The net result of this cycle is the conversion of one molecule of ammonia to one molecule of glutamate at the expense of one ATP molecule. The pathway includes two steps catalyzed by glutamine synthetase (GS) and glutamate synthase (also known as glutamine oxoglutarate aminotansferase or GOGAT), and thus is often referred to as the GS/GOGAT pathway. Two types of GOGAT are known in photosynthetic organisms - NADH-dependent, and ferredoxin-dependent. NADH-GOGAT is found in the nucleus of vascular plants, fungi, and diatoms. The ferredoxin-dependent enzyme is only found in Cyanobacteria and photosynthetic eukaryotes (see ammonia assimilation cycle II). An NADPH-dependent version of GOGAT is found in non-photosynthetic bacteria and archaea (see ammonia assimilation cycle III).
